Glycerolipid metabolism in Pseudoalteromonas atlantica T6c
Subsystem of EMBL GEMs Pseudoalteromonas atlantica T6c, a genome-scale metabolic model of Pseudoalteromonas atlantica T6c. It holds 3 reactions and 7 genes.
The model file names no subsystems; reactions are grouped by the subsystem or pathway that their identifiers have in BiGG, VMH, KEGG or MetaCyc, so a group may be only a fragment of its pathway.

1. Alcohol dehydrogenase  glycerol  NADP (ALCD19y), EC 1.1.1.72
   D-Glyceraldehyde + H+ + NADPH → Glycerol + NADP+  (cytosol)
   Genes: WP_011575642.1 or WP_011576590.1 or WP_011576695.1

2. Dihydroxyacetone kinase (DHAK), EC 2.7.1.29
   ATP + Dihydroxyacetone → ADP + Dihydroxyacetone phosphate + H+  (cytosol)
   Genes: WP_011576815.1

3. D-Glyceraldehyde dehydrogenase (GLYALDDr), EC 1.2.1.3
   D-Glyceraldehyde + H2O + NAD+ → (R)-Glycerate + 2 H+ + NADH  (cytosol)
   Genes: WP_011573091.1 or WP_011574692.1 or WP_011576471.1